Cysteine and methionine metabolism - Vibrio cholerae O1 O395
KEGG pathway vcr00270
Organism: Vibrio cholerae O1 O395 (Prokaryotes > Bacteria > other Gammaproteobacteria > Vibrio)
Derived from the reference map by orthology, which does not show that the pathway is active here.
Class: Metabolism > Amino acid metabolism

[Methionine biosynthesis, aspartate => homoserine => methionine (module M00017, complete in this genome)]
1. L-Aspartate => 4-Phospho-L-aspartate. ATP + L-Aspartate <=> ADP + 4-Phospho-L-aspartate (R00480, EC 2.7.2.4). Catalysed by aspartate kinase: lysC (VC395_0435), VC395_0564, VC395_A0846; bifunctional aspartokinase / homoserine dehydrogenase 1: thrA (VC395_2479); bifunctional aspartokinase / homoserine dehydrogenase 2: metL (VC395_2797).
2. 4-Phospho-L-aspartate => L-Aspartate 4-semialdehyde. L-Aspartate 4-semialdehyde + Orthophosphate + NADP+ <=> 4-Phospho-L-aspartate + NADPH + H+ (R02291, EC 1.2.1.11). Catalysed by aspartate-semialdehyde dehydrogenase: asd (VC395_2151), VC395_2221.
3. L-Aspartate 4-semialdehyde <=> L-Homoserine. L-Homoserine + NAD+ <=> L-Aspartate 4-semialdehyde + NADH + H+ (R01773, EC 1.1.1.3). Catalysed by bifunctional aspartokinase / homoserine dehydrogenase 1: thrA; bifunctional aspartokinase / homoserine dehydrogenase 2: metL. Alternatively: L-Homoserine + NADP+ <=> L-Aspartate 4-semialdehyde + NADPH + H+ (R01775, EC 1.1.1.3). Catalysed by bifunctional aspartokinase / homoserine dehydrogenase 1: thrA; bifunctional aspartokinase / homoserine dehydrogenase 2: metL.
4. L-Homoserine <=> O-Succinyl-L-homoserine. Succinyl-CoA + L-Homoserine <=> CoA + O-Succinyl-L-homoserine (R01777, EC 2.3.1.46). Catalysed by homoserine O-succinyltransferase/O-acetyltransferase: metA (VC395_1727).
5. O-Succinyl-L-homoserine => L-Cystathionine. O-Succinyl-L-homoserine + L-Cysteine <=> L-Cystathionine + Succinate (R03260, EC 2.5.1.48). Catalysed by cystathionine gamma-synthase: metB (VC395_2796).
6. From the product of step 3: L-Homoserine => O-Phospho-L-homoserine. ATP + L-Homoserine <=> ADP + O-Phospho-L-homoserine (R01771, EC 2.7.1.39). Catalysed by homoserine kinase: thrB (VC395_2478).
7. O-Phospho-L-homoserine => L-Cystathionine. Reaction R13363. No gene is listed for this step.
8. L-Cystathionine => L-Homocysteine. L-Cystathionine + H2O <=> L-Homocysteine + Ammonia + Pyruvate (R01286, EC 4.4.1.13). Catalysed by cysteine-S-conjugate beta-lyase: metC (VC395_1789).
9. L-Homocysteine => L-Methionine. 5-Methyltetrahydrofolate + L-Homocysteine <=> Tetrahydrofolate + L-Methionine (R00946, EC 2.1.1.13). Catalysed by 5-methyltetrahydrofolate--homocysteine methyltransferase: metH (VC395_0434). Alternatively: 5-Methyltetrahydropteroyltri-L-glutamate + L-Homocysteine <=> Tetrahydropteroyltri-L-glutamate + L-Methionine (R04405, EC 2.1.1.14). Catalysed by 5-methyltetrahydropteroyltriglutamate--homocysteine methyltransferase: metE (VC395_1822).

[Cysteine biosynthesis, serine => cysteine (module M00021, complete in this genome)]
1. L-Serine <=> O-Acetyl-L-serine. L-Serine + Acetyl-CoA <=> O-Acetyl-L-serine + CoA (R00586, EC 2.3.1.30). Catalysed by serine O-acetyltransferase: VC395_0935, VC395_0939, cysE (VC395_2762).
2. O-Acetyl-L-serine + Hydrogen sulfide => L-Cysteine. O-Acetyl-L-serine + Hydrogen sulfide <=> L-Cysteine + Acetate (R00897, EC 2.5.1.47). Catalysed by cysteine synthase: cysK (VC395_0983), VC395_1075.

[Cysteine biosynthesis, methionine => cysteine (module M00609, partly present)]
1. L-Methionine => S-Adenosyl-L-methionine. Orthophosphate + Diphosphate + S-Adenosyl-L-methionine <=> ATP + L-Methionine + H2O (R00177, EC 2.5.1.6). Catalysed by S-adenosylmethionine synthetase: metK (VC395_0516).
2. S-Adenosyl-L-methionine => S-Adenosyl-L-homocysteine. Reaction R10404. No gene is listed for this step.
3. S-Adenosyl-L-homocysteine => S-Ribosyl-L-homocysteine. S-Adenosyl-L-homocysteine + H2O <=> S-Ribosyl-L-homocysteine + Adenine (R00194, EC 3.2.2.9). Catalysed by adenosylhomocysteine nucleosidase: pfs (VC395_2494).
4. S-Ribosyl-L-homocysteine => L-Homocysteine. S-Ribosyl-L-homocysteine <=> (S)-4,5-Dihydroxypentane-2,3-dione + L-Homocysteine (R01291, EC 4.4.1.21). Catalysed by S-ribosylhomocysteine lyase: luxS (VC395_0574).
5. L-Homocysteine => L-Cystathionine. Reaction R10305. No gene is listed for this step.
6. L-Cystathionine <=> L-Cysteine. Reaction R01001. No gene is listed for this step.

[Further reactions]
  5'-Methylthioadenosine => 5-Methylthio-D-ribose. 5'-Methylthioadenosine + H2O <=> Adenine + 5-Methylthio-D-ribose (R01401, EC 3.2.2.9). Catalysed by adenosylhomocysteine nucleosidase: pfs.
  5'-Methylthioadenosine => S-Methyl-5-thio-D-ribose 1-phosphate. 5'-Methylthioadenosine + Orthophosphate <=> Adenine + S-Methyl-5-thio-D-ribose 1-phosphate (R01402, EC 2.4.2.28). Catalysed by purine-nucleoside/S-methyl-5'-thioadenosine phosphorylase / adenosine deaminase: VC395_0727.
  4-Methylthio-2-oxobutanoic acid => L-Methionine. 4-Methylthio-2-oxobutanoic acid + L-Glutamate <=> L-Methionine + 2-Oxoglutarate (R07396, EC 2.6.1.57). Catalysed by aromatic-amino-acid transaminase: aspC (VC395_1412).
  S-Adenosyl-L-methionine => S-Adenosyl-L-homocysteine. S-Adenosyl-L-methionine + DNA cytosine <=> S-Adenosyl-L-homocysteine + 5-Methylcytosine in DNA (R04858, EC 2.1.1.37). Catalysed by DNA (cytosine-5)-methyltransferase 1: VC395_A0237.
  L-Homoserine => O-Acetyl-L-homoserine. Acetyl-CoA + L-Homoserine <=> CoA + O-Acetyl-L-homoserine (R01776, EC 2.3.1.31). Catalysed by homoserine O-succinyltransferase/O-acetyltransferase: metA.
  O-Acetyl-L-homoserine => L-Homocysteine. O-Acetyl-L-homoserine + Thiosulfate + Thioredoxin + H+ <=> L-Homocysteine + Sulfite + Thioredoxin disulfide + Acetate (R02026). Catalysed by cystathionine gamma-synthase: metB.
  O-Acetyl-L-homoserine => L-Cystathionine. O-Acetyl-L-homoserine + L-Cysteine <=> L-Cystathionine + Acetate (R03217, EC 2.5.1.48). Catalysed by cystathionine gamma-synthase: metB.
  O-Succinyl-L-homoserine => 2-Oxobutanoate. O-Succinyl-L-homoserine + H2O <=> 2-Oxobutanoate + Succinate + Ammonia (R00999, EC 2.5.1.48). Catalysed by cystathionine gamma-synthase: metB.
  2-Oxobutanoate <=> (S)-2-Aminobutanoate. (S)-2-Aminobutanoate + 2-Oxoglutarate <=> 2-Oxobutanoate + L-Glutamate (R10991, EC 2.6.1.42). Catalysed by branched-chain amino acid aminotransferase: ilvE (VC395_0151).
  (S)-2-Aminobutanoate => gamma-L-Glutamyl-L-2-aminobutyrate. ATP + L-Glutamate + (S)-2-Aminobutanoate <=> ADP + Orthophosphate + gamma-L-Glutamyl-L-2-aminobutyrate (R10993, EC 6.3.2.2). Catalysed by glutamate---cysteine ligase: gshA (VC395_0573).
  gamma-L-Glutamyl-L-2-aminobutyrate => Ophthalmate. ATP + gamma-L-Glutamyl-L-2-aminobutyrate + Glycine <=> ADP + Orthophosphate + Ophthalmate (R10994, EC 6.3.2.3). Catalysed by glutathione synthase: gshB (VC395_0512).
  O-Succinyl-L-homoserine => L-Homocysteine. O-Succinyl-L-homoserine + Hydrogen sulfide <=> L-Homocysteine + Succinate (R01288, EC 2.5.1.48). Catalysed by cystathionine gamma-synthase: metB.
  L-Cysteine <=> Pyruvate. L-Cysteine + H2O <=> Hydrogen sulfide + Pyruvate + Ammonia (R00782, EC 4.4.1.13). Catalysed by cysteine-S-conjugate beta-lyase: metC.
  3-Sulfino-L-alanine => 3-Sulfinylpyruvate. 3-Sulfino-L-alanine + 2-Oxoglutarate <=> 3-Sulfinylpyruvate + L-Glutamate (R02619, EC 2.6.1.1). Catalysed by aspartate aminotransferase: VC395_A0810.
  Mercaptopyruvate => Pyruvate. Mercaptopyruvate + Thioredoxin <=> Hydrogen sulfide + Pyruvate + Thioredoxin disulfide (R03105, EC 2.8.1.2). Catalysed by thiosulfate/3-mercaptopyruvate sulfurtransferase: VC395_A0695.
  L-Cysteine <=> Mercaptopyruvate. L-Cysteine + 2-Oxoglutarate <=> Mercaptopyruvate + Glutamate (R00896, EC 2.6.1.1). Catalysed by aspartate aminotransferase: VC395_A0810.
  L-Cysteate <=> 3-Sulfopyruvate. L-Cysteate + 2-Oxoglutarate <=> 3-Sulfopyruvate + L-Glutamate (R02433, EC 2.6.1.1). Catalysed by aspartate aminotransferase: VC395_A0810.
  L-Cysteine <=> D-Cysteine (R00903, EC 5.1.1.10). Catalysed by amino-acid racemase: VC395_1431.
  L-Cystine => Thiocysteine. L-Cystine + H2O <=> Pyruvate + Ammonia + Thiocysteine (R02408, EC 4.4.1.13). Catalysed by cysteine-S-conjugate beta-lyase: metC.
  L-Serine => Dehydroalanine. L-Serine <=> Dehydroalanine + H2O (R00590, EC 4.3.1.17). Catalysed by L-serine dehydratase: sdaA-1 (VC395_1419), sdaA-2 (VC395_A0646).
  O-Phospho-L-serine <=> 3-Phosphonooxypyruvate. O-Phospho-L-serine + 2-Oxoglutarate <=> 3-Phosphonooxypyruvate + L-Glutamate (R04173, EC 2.6.1.52). Catalysed by phosphoserine aminotransferase: serC (VC395_1225).
  3-Phosphonooxypyruvate <=> 3-Phospho-D-glycerate. 3-Phospho-D-glycerate + NAD+ <=> 3-Phosphonooxypyruvate + NADH + H+ (R01513, EC 1.1.1.95). Catalysed by D-3-phosphoglycerate dehydrogenase / 2-oxoglutarate reductase: serA (VC395_2595), VC395_A0682.
  O-Phospho-L-serine => L-Cysteine. O-Phospho-L-serine + Hydrogen sulfide <=> L-Cysteine + Orthophosphate (R07274, EC 2.5.1.47). Catalysed by cysteine synthase: cysK, VC395_1075.
  O-Acetyl-L-serine => S-Sulfo-L-cysteine. O-Acetyl-L-serine + Thiosulfate <=> S-Sulfo-L-cysteine + Acetate (R03132, EC 2.5.1.144). Catalysed by S-sulfo-L-cysteine synthase (O-acetyl-L-serine-dependent): cysM (VC395_0554).
  L-Methionine S-oxide => L-Methionine. L-Methionine + Thioredoxin disulfide + H2O <=> L-Methionine S-oxide + Thioredoxin (R02025, EC 1.8.4.14). Catalysed by L-methionine (R)-S-oxide reductase: VC395_1618.
  (2R)-3-Sulfolactate <=> 3-Sulfopyruvate. (2R)-3-Sulfolactate + NAD+ <=> 3-Sulfopyruvate + NADH + H+ (R07136, EC 1.1.1.37). Catalysed by malate dehydrogenase: mdh (VC395_0476).

[Modules complete in this genome]
  Cysteine biosynthesis, serine => cysteine (M00021)
  Methionine biosynthesis, aspartate => homoserine => methionine (M00017)
